Organism: Daucus carota
Source: MapMan bin assignment (PLAZA 5.0)

Genes assigned to this bin (1):
- DCAR_019879

MapMan bin: Cytoskeleton organisation > actin and tubulin folding > CCT chaperonin folding complex > subunit theta (CCT8)
Identifier: 20.3.1.8
Parent bin: Cytoskeleton organisation > actin and tubulin folding > CCT chaperonin folding complex
